One subsystem of 1816684.3 (emmamglass/ProbioticsAndWomensHealth), a genome-scale metabolic model of Corynebacterium pacaense: 41 reactions and 15 genes.
The model file names no subsystems; reactions are grouped by the subsystem or pathway that their identifiers have in BiGG, VMH, KEGG or MetaCyc, so a group may be only a fragment of its pathway.
The model names genes by KEGG entries, such as psab:PSAB_23140. These are probably homologs, not this organism's own genes.

1. (3R)-3-Hydroxypalmitoyl-[acyl-carrier-protein]:NADP+ oxidoreductase, EC 1.1.1.100, 2.3.1.85, 2.3.1.86
   R-3-hydroxypalmitoyl-acyl-carrierprotein- + NADP + 2 H+ ⇌ 3-oxohexadecanoyl-acp + NADPH  (cytosol)
   Genes: psab:PSAB_23140 or aori:SD37_40735 or hhd:HBHAL_2975 or cef:CE0913 or cdx:CDES_13940 or bbe:BBR47_22080 or cef:CE2392

2. 3-oxoacyl-[acyl-carrier-protein] synthase, EC 2.3.1.179, 2.3.1.180, 2.3.1.41
   Myristoyl-ACP + Malonyl-acyl-carrierprotein- ⇌ CO2 + 3-oxohexadecanoyl-acp + ACP  (cytosol)
   Genes: cef:CE0913 or cef:CE2392

3. Acetoacetyl-[Acyl-Carrier Protein] Synthase, EC 2.3.1.179, 2.3.1.180, 2.3.1.41
   Acetyl-ACP + Malonyl-acyl-carrierprotein- ⇌ CO2 + Acetoacetyl-ACP + ACP  (cytosol)
   Genes: cef:CE0913 or cef:CE2392

4. (3R)-3-Hydroxybutanoyl-[acyl-carrier protein]:NADP+ oxidoreductase, EC 1.1.1.100, 2.3.1.85, 2.3.1.86
   (R)-3-Hydroxybutanoyl-[acyl-carrier protein] + NADP ⇌ Acetoacetyl-ACP + NADPH  (cytosol)
   Genes: psab:PSAB_23140 or aori:SD37_40735 or hhd:HBHAL_2975 or cef:CE0913 or cdx:CDES_13940 or bbe:BBR47_22080 or cef:CE2392

5. 3-Oxoacyl-[Acyl-Carrier-Protein] Synthase Homolog, EC 2.3.1.-, 2.3.1.179, 2.3.1.41
   hexadecanoyl-acp + H+ + Malonyl-acyl-carrierprotein- ⇌ 3-Oxostearoyl-[acp] + CO2 + ACP  (cytosol)
   Genes: cef:CE0913 or cef:CE2392

6. Beta-Ketoacyl-Acp Synthetase, EC 2.3.1.179, 2.3.1.180, 2.3.1.41
   Dodecanoyl-ACP + Malonyl-acyl-carrierprotein- ⇌ CO2 + 3-oxotetradecanoyl-acp + ACP  (cytosol)
   Genes: cef:CE0913 or cef:CE2392

7. 3-Oxo-Meristoyl-[Acyl-Carrier Protein] Reductase, EC 1.1.1.100, 2.3.1.85, 2.3.1.86
   HMA + NADP ⇌ 3-oxotetradecanoyl-acp + NADPH  (cytosol)
   Genes: psab:PSAB_23140 or aori:SD37_40735 or hhd:HBHAL_2975 or cef:CE0913 or cdx:CDES_13940 or bbe:BBR47_22080 or cef:CE2392

8. 3-oxo-dodecanoyl-[acyl-carrier protein] synthase, EC 2.3.1.179, 2.3.1.180, 2.3.1.41
   Decanoyl-ACP + Malonyl-acyl-carrierprotein- ⇌ CO2 + 3-oxododecanoyl-acp + ACP  (cytosol)
   Genes: cef:CE0913 or cef:CE2392

9. 3-Oxo-Dodecanoyl-[Acyl-Carrier Protein] Reductase, EC 1.1.1.100, 2.3.1.85, 2.3.1.86
   D-3-Hydroxydodecanoyl-[acp] + NADP ⇌ 3-oxododecanoyl-acp + NADPH  (cytosol)
   Genes: psab:PSAB_23140 or aori:SD37_40735 or hhd:HBHAL_2975 or cef:CE0913 or cdx:CDES_13940 or bbe:BBR47_22080 or cef:CE2392

10. FabD, EC 2.3.1.39, 2.3.1.85, 2.3.1.86
   H+ + Malonyl-CoA + ACP ⇌ CoA + Malonyl-acyl-carrierprotein-  (cytosol)
   Genes: cef:CE0913 or cef:CE2392

11. 3-oxo-decanoyl-[acyl-carrier protein] synthase, EC 2.3.1.179, 2.3.1.180, 2.3.1.41
   Octanoyl-ACP + Malonyl-acyl-carrierprotein- ⇌ CO2 + 3-oxodecanoyl-acp + ACP  (cytosol)
   Genes: cef:CE0913 or cef:CE2392

12. (3R)-3-Hydroxydecanoyl-[acyl-carrier-protein]:NADP+ oxidoreductase, EC 1.1.1.100, 2.3.1.85, 2.3.1.86
   (R)-3-Hydroxydecanoyl-[acyl-carrier protein] + NADP ⇌ 3-oxodecanoyl-acp + NADPH + H+  (cytosol)
   Genes: psab:PSAB_23140 or aori:SD37_40735 or hhd:HBHAL_2975 or cef:CE0913 or cdx:CDES_13940 or bbe:BBR47_22080 or cef:CE2392

13. 3-oxoacyl-[acyl-carrier-protein] synthase III, beta-ketoacyl-ACP synthase III / 3-ketoacyl-acyl carrier protein synthase III (KAS III), EC 2.3.1.179, 2.3.1.180, 2.3.1.38
   Acetyl-CoA + ACP ⇌ CoA + Acetyl-ACP  (cytosol)
   Genes: cef:CE0913 or cef:CE2392

14. 3-oxo-hexanoyl-[acyl-carrier protein] synthase, EC 2.3.1.179, 2.3.1.180, 2.3.1.41
   Butyryl-ACP + Malonyl-acyl-carrierprotein- ⇌ CO2 + 3-Oxohexanoyl-[acp] + ACP  (cytosol)
   Genes: cef:CE0913 or cef:CE2392

15. 3-Hydroxyhexanoyl-[Acyl-Carrier Protein] Reductase, EC 1.1.1.100, 2.3.1.85, 2.3.1.86
   D-3-Hydroxyhexanoyl-[acp] + NADP ⇌ 3-Oxohexanoyl-[acp] + NADPH  (cytosol)
   Genes: psab:PSAB_23140 or aori:SD37_40735 or hhd:HBHAL_2975 or cef:CE0913 or cdx:CDES_13940 or bbe:BBR47_22080 or cef:CE2392

16. 3-oxo-octanoyl-[acyl-carrier protein] synthase, EC 2.3.1.179, 2.3.1.180, 2.3.1.41
   H+ + Hexanoyl-ACP + Malonyl-acyl-carrierprotein- ⇌ CO2 + 3-oxooctanoyl-acp + ACP  (cytosol)
   Genes: cef:CE0913 or cef:CE2392

17. (3R)-3-Hydroxyoctanoyl-[acyl-carrier-protein]:NADP+ oxidoreductase, EC 1.1.1.100, 2.3.1.85, 2.3.1.86
   (R)-3-Hydroxyoctanoyl-[acyl-carrier protein] + NADP ⇌ 3-oxooctanoyl-acp + NADPH + H+  (cytosol)
   Genes: psab:PSAB_23140 or aori:SD37_40735 or hhd:HBHAL_2975 or cef:CE0913 or cdx:CDES_13940 or bbe:BBR47_22080 or cef:CE2392

18. Oleoyl-[acyl-carrier-protein] hydrolase, EC 2.3.1.85, 3.1.2.14
   H2O + hexadecanoyl-acp ⇌ Palmitate + ACP  (cytosol)

19. Acyl-Coenzyme A Ligase, EC 6.2.1.3
   Palmitate + ATP + CoA → Palmitoyl-CoA + PPi + AMP + H+  (cytosol)
   Genes: bgm:CAL15_20670 or cef:CE2195 or cef:CE0421 or cdx:CDES_13965

20. ACCOACr, EC 6.4.1.2
   ATP + Acetyl-CoA + H2CO3 → ADP + Phosphate + H+ + Malonyl-CoA  (cytosol)
   Genes: cdx:CDES_03545 or leb:G7066_01020 or lfr:LC40_0226

21. Fatty-Acid Synthase, EC 2.3.1.85, 2.3.1.86, 4.2.1.58
   (R)-3-Hydroxyoctanoyl-[acyl-carrier protein] ⇌ (2E)-Octenoyl-[acp] + H2O  (cytosol)
   Genes: cef:CE0913 or cef:CE2392

22. Trans Oct-2-Enoyl-[Acp] Reductase, EC 1.3.1.9, 2.3.1.86
   NAD + Octanoyl-ACP ⇌ NADH + H+ + (2E)-Octenoyl-[acp]  (cytosol)
   Genes: cef:CE0913 or cef:CE2392

23. Enoyl-[Acyl-Carrier-Protein] Reductase (Nadph) (N-C8:0), EC 1.3.1.10, 1.3.1.39, 2.3.1.85
   NADPH + H+ + (2E)-Octenoyl-[acp] ⇌ NADP + Octanoyl-ACP  (cytosol)
   Genes: mrm:A7982_02081

24. Fatty-Acid Synthase, EC 2.3.1.85, 2.3.1.86, 4.2.1.59
   HMA ⇌ (2E)-Tetradecenoyl-[acp] + H2O  (cytosol)
   Genes: cef:CE0913 or cef:CE2392

25. C-acyltransferase(decarboxylating, oxoacyl- and enoyl-reducing), EC 1.3.1.9, 2.3.1.86
   NAD + Myristoyl-ACP ⇌ NADH + 2 H+ + (2E)-Tetradecenoyl-[acp]  (cytosol)
   Genes: cef:CE0913 or cef:CE2392

26. C-acyltransferase(decarboxylating, oxoacyl- and enoyl-reducing and, EC 1.3.1.10, 2.3.1.85
   NADP + Myristoyl-ACP ⇌ NADPH + 2 H+ + (2E)-Tetradecenoyl-[acp]  (cytosol)
   Genes: mrm:A7982_02081

27. Fatty-Acid Synthase, EC 2.3.1.85, 2.3.1.86, 4.2.1.58
   D-3-Hydroxyhexanoyl-[acp] ⇌ H2O + (2E)-Hexenoyl-[acp]  (cytosol)
   Genes: cef:CE0913 or cef:CE2392

28. Trans Hex-2-Enoyl-[Acp]-Reductase, EC 1.3.1.9, 2.3.1.86
   Hexanoyl-ACP + NAD ⇌ (2E)-Hexenoyl-[acp] + NADH + H+  (cytosol)
   Genes: cef:CE0913 or cef:CE2392

29. Enoyl-[Acyl-Carrier-Protein] Reductase (Nadph) (N-C6:0), EC 1.3.1.10, 1.3.1.39, 2.3.1.85
   NADPH + H+ + (2E)-Hexenoyl-[acp] ⇌ NADP + Hexanoyl-ACP  (cytosol)
   Genes: mrm:A7982_02081

30. Fatty-Acid Synthase, EC 2.3.1.85, 2.3.1.86, 4.2.1.61
   2 H+ + R-3-hydroxypalmitoyl-acyl-carrierprotein- ⇌ H2O + (2E)-Hexadecenoyl-[acp]  (cytosol)
   Genes: cef:CE0913 or cef:CE2392

31. 2enoyl-acp reductase (c16:0), EC 1.3.1.9, 2.3.1.86
   NAD + hexadecanoyl-acp ⇌ (2E)-Hexadecenoyl-[acp] + NADH + H+  (cytosol)
   Genes: cef:CE0913 or cef:CE2392

32. Hexadecanoyl-[Acyl-Carrier Protein:Malonyl-Coa, EC 1.3.1.10, 2.3.1.85
   NADPH + H+ + (2E)-Hexadecenoyl-[acp] ⇌ NADP + hexadecanoyl-acp  (cytosol)
   Genes: mrm:A7982_02081

33. Fatty-Acid Synthase, EC 2.3.1.85, 2.3.1.86, 4.2.1.58
   (R)-3-Hydroxydecanoyl-[acyl-carrier protein] ⇌ H2O + H+ + (2E)-Decenoyl-[acp]  (cytosol)
   Genes: cef:CE0913 or cef:CE2392

34. 2enoyl-acp reductase (c10:0), EC 1.3.1.9, 2.3.1.86
   Decanoyl-ACP + NAD ⇌ (2E)-Decenoyl-[acp] + NADH + 2 H+  (cytosol)
   Genes: cef:CE0913 or cef:CE2392

35. Enoyl-[Acyl-Carrier-Protein] Reductase (Nadph) (N-C10:0), EC 1.3.1.10, 2.3.1.85
   NADPH + 2 H+ + (2E)-Decenoyl-[acp] ⇌ NADP + Decanoyl-ACP  (cytosol)
   Genes: mrm:A7982_02081

36. Crotonoyl-[Acyl-Carrier-Protein] Hydratase, EC 4.2.1.58
   (R)-3-Hydroxybutanoyl-[acyl-carrier protein] ⇌ H2O + But-2-enoyl-[acyl-carrier protein]  (cytosol)
   Genes: cef:CE0913 or cef:CE2392

37. 2enoyl-acp reductase (c4:0), EC 1.3.1.9, 2.3.1.86
   Butyryl-ACP + NAD ⇌ But-2-enoyl-[acyl-carrier protein] + NADH + 2 H+  (cytosol)
   Genes: cef:CE0913 or cef:CE2392

38. Enoyl-[Acyl-Carrier-Protein] Reductase (Nadph) (N-C4:0), EC 1.3.1.10
   NADPH + 2 H+ + But-2-enoyl-[acyl-carrier protein] ⇌ NADP + Butyryl-ACP  (cytosol)
   Genes: mrm:A7982_02081

39. Fatty-Acid Synthase, EC 2.3.1.85, 2.3.1.86, 4.2.1.58
   D-3-Hydroxydodecanoyl-[acp] ⇌ H2O + (2E)-Dodecenoyl-[acp]  (cytosol)
   Genes: cef:CE0913 or cef:CE2392

40. Trans Dodec-2-Enoyl-[Acp] Reductase, EC 1.3.1.9, 2.3.1.86
   NAD + Dodecanoyl-ACP ⇌ (2E)-Dodecenoyl-[acp] + NADH + 2 H+  (cytosol)
   Genes: cef:CE0913 or cef:CE2392

41. Enoyl-[Acyl-Carrier-Protein] Reductase (Nadph) (N-C12:0), EC 1.3.1.10, 1.3.1.39, 2.3.1.85
   NADPH + 2 H+ + (2E)-Dodecenoyl-[acp] ⇌ NADP + Dodecanoyl-ACP  (cytosol)
   Genes: mrm:A7982_02081

Genes: bgm:CAL15_20670, cef:CE2195, cef:CE0421, cdx:CDES_13965, psab:PSAB_23140, aori:SD37_40735, hhd:HBHAL_2975, cef:CE0913, cdx:CDES_13940, bbe:BBR47_22080, cef:CE2392, cdx:CDES_03545, leb:G7066_01020, lfr:LC40_0226, mrm:A7982_02081

Subsystem: Fatty acid biosynthesis